Lipoprotein biosynthesis (diacylglyceryl transfer) in Sphingomonas gellani

Class: Protein modification. Proteins placed by automatic annotation (unreviewed entries).

Member: phosphatidylglycerol--prolipoprotein diacylglyceryl transferase (EC 2.5.1.145). Genes: lgt (SAMN05192583_1536, A0A1H8CDL1)
  L-cysteinyl-[prolipoprotein] + a 1,2-diacyl-sn-glycero-3-phospho-(1'-sn-glycerol) = an S-1,2-diacyl-sn-glyceryl-L-cysteinyl-[prolipoprotein] + sn-glycerol 1-phosphate + H(+) [RHEA:56712]
